Organism: Pseudarcicella hirudinis. Proteins placed by automatic annotation (unreviewed entries).

Sub-pathway: L-homocysteine from O-succinyl-L-homoserine
Step 1 of 1. Genes: metZ (SAMN04515674_102380, A0A1I5PAW3)
  O-succinyl-L-homoserine + hydrogen sulfide = L-homocysteine + succinate [RHEA:27826]

Sub-pathway: L-homoserine from L-aspartate
Step 1 of 3: aspartate kinase (EC 2.7.2.4). Genes: SAMN04515674_11022 (A0A1I5VT60)
  L-aspartate + ATP = 4-phospho-L-aspartate + ADP [RHEA:23776]
Step 1 of 3: aspartate kinase (EC 2.7.2.4); homoserine dehydrogenase (EC 1.1.1.3). Genes: SAMN04515674_102509 (A0A1I5PL04)
  L-aspartate + ATP = 4-phospho-L-aspartate + ADP [RHEA:23776]
  L-homoserine + NAD(+) = L-aspartate 4-semialdehyde + NADH + H(+) [RHEA:15757]
  L-homoserine + NADP(+) = L-aspartate 4-semialdehyde + NADPH + H(+) [RHEA:15761]
Step 2 of 3: aspartate-semialdehyde dehydrogenase (EC 1.2.1.11). Genes: asd (SAMN04515674_103244, A0A1I5QKZ7)
  L-aspartate 4-semialdehyde + phosphate + NADP(+) = 4-phospho-L-aspartate + NADPH + H(+) [RHEA:24284]

Sub-pathway: L-methionine from L-homocysteine (MetE route)
Step 1 of 1: 5-methyltetrahydropteroyltriglutamate--homocysteine S-methyltransferase (EC 2.1.1.14). Genes: metE (SAMN04515674_105148, A0A1I5SQS5)
  5-methyltetrahydropteroyltri-L-glutamate + L-homocysteine = tetrahydropteroyltri-L-glutamate + L-methionine [RHEA:21196]

Sub-pathway: L-methionine from L-homocysteine (MetH route)
Step 1 of 1: methionine synthase (EC 2.1.1.13). Genes: SAMN04515674_102439 (A0A1I5PEG2)
  (6S)-5-methyl-5,6,7,8-tetrahydrofolate + L-homocysteine = (6S)-5,6,7,8-tetrahydrofolate + L-methionine [RHEA:11172]

Sub-pathway: O-acetyl-L-homoserine from L-homoserine
Step 1 of 1: homoserine O-acetyltransferase (EC 2.3.1.31). Genes: metXA (SAMN04515674_107216, A0A1I5UJ96)
  L-homoserine + acetyl-CoA = O-acetyl-L-homoserine + CoA [RHEA:13701]

Pathway: L-methionine biosynthesis via de novo pathway (amino-acid biosynthesis) in Pseudarcicella hirudinis.
